Pathway: Inositol phosphate metabolism - Centruroides vittatus (striped bark scorpion)
KEGG pathway cvs00562
Organism: Centruroides vittatus (striped bark scorpion) (Eukaryotes > Animals > other Arthropods > Chelicerates)
Genes are placed on KEGG's reference pathway by orthology. The organism may not use every step.
Only part of this genome's gene assignments is listed here.
Class: Metabolism > Carbohydrate metabolism

## Inositol phosphate metabolism, Ins(1,3,4)P3 => phytate (module M00132, complete in this genome)
(1) 1D-myo-Inositol 1,3,4-trisphosphate => 1D-myo-Inositol 1,3,4,6-tetrakisphosphate. ATP + 1D-myo-Inositol 1,3,4-trisphosphate <=> ADP + 1D-myo-Inositol 1,3,4,6-tetrakisphosphate (R03429, EC 2.7.1.159). Catalysed by inositol-1,3,4-trisphosphate 5/6-kinase / inositol-tetrakisphosphate 1-kinase: 136969584.
(2) 1D-myo-Inositol 1,3,4,6-tetrakisphosphate => 1D-myo-Inositol 1,3,4,5,6-pentakisphosphate. ATP + 1D-myo-Inositol 1,3,4,6-tetrakisphosphate <=> ADP + 1D-myo-Inositol 1,3,4,5,6-pentakisphosphate (R03478, EC 2.7.1.140). Catalysed by inositol-polyphosphate multikinase: 136979376.
(3) 1D-myo-Inositol 1,3,4,5,6-pentakisphosphate => Phytic acid. Phytic acid + ADP <=> 1D-myo-Inositol 1,3,4,5,6-pentakisphosphate + ATP (R05202, EC 2.7.1.158). Catalysed by inositol-pentakisphosphate 2-kinase: Ipk1 (136984628).

## Inositol phosphate metabolism, PI=> PIP2 => Ins(1,4,5)P3 => Ins(1,3,4,5)P4 (module M00130, partly present)
(1) 1-Phosphatidyl-D-myo-inositol => 1-Phosphatidyl-1D-myo-inositol 4-phosphate. ATP + 1-Phosphatidyl-D-myo-inositol <=> ADP + 1-Phosphatidyl-1D-myo-inositol 4-phosphate (R03361, EC 2.7.1.67). Catalysed by phosphatidylinositol 4-kinase A: Pi4KIIIalpha (136987294); phosphatidylinositol 4-kinase B: 136968556.
(2) 1-Phosphatidyl-1D-myo-inositol 4-phosphate => 1-Phosphatidyl-D-myo-inositol 4,5-bisphosphate. ATP + 1-Phosphatidyl-1D-myo-inositol 4-phosphate <=> ADP + 1-Phosphatidyl-D-myo-inositol 4,5-bisphosphate (R03469, EC 2.7.1.68). Catalysed by 1-phosphatidylinositol-4-phosphate 5-kinase: PIP4K (136974414), 136986885.
(3) 1-Phosphatidyl-D-myo-inositol 4,5-bisphosphate => D-myo-Inositol 1,4,5-trisphosphate. 1-Phosphatidyl-D-myo-inositol 4,5-bisphosphate + H2O <=> D-myo-Inositol 1,4,5-trisphosphate + 1,2-Diacyl-sn-glycerol (R03435, EC 3.1.4.11). Catalysed by phosphatidylinositol phospholipase C, gamma-1: sl (136990835); phosphatidylinositol phospholipase C, delta: 136990180; phosphatidylinositol phospholipase C, beta: 136978279; phosphatidylinositol phospholipase C, epsilon: 136973083.
(4) D-myo-Inositol 1,4,5-trisphosphate => 1D-myo-Inositol 1,3,4,5-tetrakisphosphate. Reaction R03433.

## Inositol phosphate metabolism, Ins(1,3,4,5)P4 => Ins(1,3,4)P3 => myo-inositol (module M00131, partly present)
(1) 1D-myo-Inositol 1,3,4,5-tetrakisphosphate => 1D-myo-Inositol 1,3,4-trisphosphate. 1D-myo-Inositol 1,3,4,5-tetrakisphosphate + H2O <=> 1D-myo-Inositol 1,3,4-trisphosphate + Orthophosphate (R03430, EC 3.1.3.56). Catalysed by inositol polyphosphate 5-phosphatase INPP5A: 5PtaseI (136987232); inositol polyphosphate 5-phosphatase INPP5J/K: 136982347.
(2) 1D-myo-Inositol 1,3,4-trisphosphate => D-myo-Inositol 3,4-bisphosphate. 1D-myo-Inositol 1,3,4-trisphosphate + H2O <=> D-myo-Inositol 3,4-bisphosphate + Orthophosphate (R03427, EC 3.1.3.57). Catalysed by inositol polyphosphate 1-phosphatase: Ipp (136974098).
(3) D-myo-Inositol 3,4-bisphosphate => 1D-myo-Inositol 3-phosphate. Reaction R04372.
(4) 1D-myo-Inositol 3-phosphate => myo-Inositol. 1D-myo-Inositol 3-phosphate + H2O <=> myo-Inositol + Orthophosphate (R01187, EC 3.1.3.25). Catalysed by myo-inositol-1(or 4)-monophosphatase: 136971955.

## Further reactions
- 1-Phosphatidyl-D-myo-inositol => Inositol 1-phosphate. 1-Phosphatidyl-D-myo-inositol + H2O <=> Inositol 1-phosphate + 1,2-Diacyl-sn-glycerol (R03332, EC 3.1.4.11, 4.6.1.13). Catalysed by phosphatidylinositol phospholipase C, gamma-1: sl; 1-phosphatidylinositol phosphodiesterase: 136974830; phosphatidylinositol phospholipase C, delta: 136990180; phosphatidylinositol phospholipase C, beta: 136978279; phosphatidylinositol phospholipase C, epsilon: 136973083.
- Inositol 1-phosphate => myo-Inositol. Inositol 1-phosphate + H2O <=> myo-Inositol + Orthophosphate (R01185, EC 3.1.3.25). Catalysed by myo-inositol-1(or 4)-monophosphatase: 136971955.
- myo-Inositol <=> 2,4,6/3,5-Pentahydroxycyclohexanone. myo-Inositol + NAD+ <=> 2,4,6/3,5-Pentahydroxycyclohexanone + NADH + H+ (R01183, EC 1.1.1.18). Catalysed by myo-inositol 2-dehydrogenase / D-chiro-inositol 1-dehydrogenase: 136976338.
- 3-Oxopropanoate => Acetyl-CoA. 3-Oxopropanoate + CoA + NAD+ <=> Acetyl-CoA + CO2 + NADH + H+ (R00705, EC 1.2.1.18, 1.2.1.27). Catalysed by malonate-semialdehyde dehydrogenase (acetylating) / methylmalonate-semialdehyde dehydrogenase: 136975978.
- 3-Oxopropanoate => Acetyl-CoA. 3-Oxopropanoate + CoA + NADP+ <=> Acetyl-CoA + CO2 + NADPH + H+ (R00706, EC 1.2.1.18). Catalysed by malonate-semialdehyde dehydrogenase (acetylating) / methylmalonate-semialdehyde dehydrogenase: 136975978.
- Glycerone phosphate => D-Glyceraldehyde 3-phosphate. D-Glyceraldehyde 3-phosphate <=> Glycerone phosphate (R01015, EC 5.3.1.1). Catalysed by triosephosphate isomerase (TIM): Tpi (136986004).
- myo-Inositol => D-Glucuronate. myo-Inositol + Oxygen <=> D-Glucuronate + H2O (R01184, EC 1.13.99.1). Catalysed by inositol oxygenase: 136980292, 136990613.
- myo-Inositol => 1-Phosphatidyl-D-myo-inositol. CDP-diacylglycerol + myo-Inositol <=> CMP + 1-Phosphatidyl-D-myo-inositol (R01802, EC 2.7.8.11). Catalysed by CDP-diacylglycerol--inositol 3-phosphatidyltransferase: Pis (136988118).
- 1-Phosphatidyl-D-myo-inositol => 1-Phosphatidyl-1D-myo-inositol 3-phosphate. ATP + 1-Phosphatidyl-D-myo-inositol <=> ADP + 1-Phosphatidyl-1D-myo-inositol 3-phosphate (R03362, EC 2.7.1.137, 2.7.1.154). Catalysed by phosphatidylinositol 3-kinase: Pi3K59F (136990241); phosphatidylinositol-4-phosphate 3-kinase: Pi3K68D (136969062).
- 1-Phosphatidyl-1D-myo-inositol 3-phosphate => 1-Phosphatidyl-D-myo-inositol. 1-Phosphatidyl-1D-myo-inositol 3-phosphate + H2O <=> 1-Phosphatidyl-D-myo-inositol + Orthophosphate (R03363, EC 3.1.3.67). Catalysed by phosphatidylinositol-3,4,5-trisphosphate 3-phosphatase and dual-specificity protein phosphatase PTEN: 136983408.
- Phosphatidylinositol-3,4,5-trisphosphate => 1-Phosphatidyl-D-myo-inositol 4,5-bisphosphate. Phosphatidylinositol-3,4,5-trisphosphate + H2O <=> 1-Phosphatidyl-D-myo-inositol 4,5-bisphosphate + Orthophosphate (R04513, EC 3.1.3.67). Catalysed by phosphatidylinositol-3,4,5-trisphosphate 3-phosphatase and dual-specificity protein phosphatase PTEN: 136983408.
- 1-Phosphatidyl-D-myo-inositol 4,5-bisphosphate => 1-Phosphatidyl-1D-myo-inositol 4-phosphate. 1-Phosphatidyl-D-myo-inositol 4,5-bisphosphate + H2O <=> 1-Phosphatidyl-1D-myo-inositol 4-phosphate + Orthophosphate (R04404, EC 3.1.3.36). Catalysed by inositol polyphosphate 5-phosphatase INPP5B/F: Ocrl (136988852); inositol polyphosphate 5-phosphatase INPP5E: INPP5E (136975973); synaptojanin: Synj (136981489).
- 1-Phosphatidyl-1D-myo-inositol 4-phosphate => 1-Phosphatidyl-1D-myo-inositol 3,4-bisphosphate. ATP + 1-Phosphatidyl-1D-myo-inositol 4-phosphate <=> ADP + 1-Phosphatidyl-1D-myo-inositol 3,4-bisphosphate (R05795, EC 2.7.1.154). Catalysed by phosphatidylinositol-4-phosphate 3-kinase: Pi3K68D.
- 1-Phosphatidyl-1D-myo-inositol 3-phosphate => 1-Phosphatidyl-1D-myo-inositol 3,5-bisphosphate. ATP + 1-Phosphatidyl-1D-myo-inositol 3-phosphate <=> ADP + 1-Phosphatidyl-1D-myo-inositol 3,5-bisphosphate (R05802, EC 2.7.1.150). Catalysed by 1-phosphatidylinositol-3-phosphate 5-kinase: 136989185.
- 1-Phosphatidyl-1D-myo-inositol 3,5-bisphosphate => 1-Phosphatidyl-1D-myo-inositol 5-phosphate. 1-Phosphatidyl-1D-myo-inositol 3,5-bisphosphate + H2O <=> 1-Phosphatidyl-1D-myo-inositol 5-phosphate + Orthophosphate (R10928, EC 3.1.3.95). Catalysed by myotubularin-related protein 1/2: mtm (136982591); myotubularin-related protein 3/4: 136980028; myotubularin-related protein 6/7/8: Mtmr6 (136988058); myotubularin-related protein 14: EDTP (136975647).
- 1-Phosphatidyl-D-myo-inositol 4,5-bisphosphate => Phosphatidylinositol-3,4,5-trisphosphate. ATP + 1-Phosphatidyl-D-myo-inositol 4,5-bisphosphate <=> ADP + Phosphatidylinositol-3,4,5-trisphosphate (R04545, EC 2.7.1.153). Catalysed by phosphatidylinositol-4,5-bisphosphate 3-kinase catalytic subunit alpha/beta/delta: 136976993, Pi3K92E (136990053).
- Phosphatidylinositol-3,4,5-trisphosphate => 1-Phosphatidyl-1D-myo-inositol 3,4-bisphosphate. Phosphatidylinositol-3,4,5-trisphosphate + H2O <=> 1-Phosphatidyl-1D-myo-inositol 3,4-bisphosphate + Orthophosphate (R09827, EC 3.1.3.36). Catalysed by inositol polyphosphate 5-phosphatase INPP5B/F: Ocrl; inositol polyphosphate 5-phosphatase INPP5E: INPP5E; synaptojanin: Synj.
- 1-Phosphatidyl-1D-myo-inositol 3,5-bisphosphate => 1-Phosphatidyl-1D-myo-inositol 3-phosphate. 1-Phosphatidyl-1D-myo-inositol 3,5-bisphosphate + H2O <=> 1-Phosphatidyl-1D-myo-inositol 3-phosphate + Orthophosphate (R12124, EC 3.1.3.-). Catalysed by phosphatidylinositol 3,5-bisphosphate 5-phosphatase: FIG4 (136969947).
- 1-Phosphatidyl-1D-myo-inositol 4-phosphate => 1-Phosphatidyl-D-myo-inositol. 1-Phosphatidyl-1D-myo-inositol 4-phosphate + H2O <=> 1-Phosphatidyl-D-myo-inositol + Orthophosphate (R11680, EC 3.1.3.-). Catalysed by phosphatidylinositol 4-phosphatase: Sac1 (136974658); phosphatidylinositol 4-phosphatase: sp3 (136968571).
- D-myo-Inositol 1,4,5-trisphosphate => 1D-myo-Inositol 1,4-bisphosphate. D-myo-Inositol 1,4,5-trisphosphate + H2O <=> 1D-myo-Inositol 1,4-bisphosphate + Orthophosphate (R03394, EC 3.1.3.56). Catalysed by inositol polyphosphate 5-phosphatase INPP5A: 5PtaseI; inositol polyphosphate 5-phosphatase INPP5J/K: 136982347.
- 1D-myo-Inositol 1,4-bisphosphate => myo-Inositol 4-phosphate. 1D-myo-Inositol 1,4-bisphosphate + H2O <=> myo-Inositol 4-phosphate + Orthophosphate (R03393, EC 3.1.3.57). Catalysed by inositol polyphosphate 1-phosphatase: Ipp.
- myo-Inositol 4-phosphate => myo-Inositol. myo-Inositol 4-phosphate + H2O <=> myo-Inositol + Orthophosphate (R01186, EC 3.1.3.25). Catalysed by myo-inositol-1(or 4)-monophosphatase: 136971955.
- D-myo-Inositol 1,4,5-trisphosphate => 1D-myo-Inositol 1,4,5,6-tetrakisphosphate. ATP + D-myo-Inositol 1,4,5-trisphosphate <=> ADP + 1D-myo-Inositol 1,4,5,6-tetrakisphosphate (R05800, EC 2.7.1.151). Catalysed by inositol-polyphosphate multikinase: 136979376.
- 1D-myo-Inositol 1,4,5,6-tetrakisphosphate => 1D-myo-Inositol 1,3,4,5,6-pentakisphosphate. ATP + 1D-myo-Inositol 1,4,5,6-tetrakisphosphate <=> ADP + 1D-myo-Inositol 1,3,4,5,6-pentakisphosphate (R05801, EC 2.7.1.151). Catalysed by inositol-polyphosphate multikinase: 136979376.
- 1D-myo-Inositol 1,3,4-trisphosphate => 1D-myo-Inositol 1,3,4,5-tetrakisphosphate. ATP + 1D-myo-Inositol 1,3,4-trisphosphate <=> ADP + 1D-myo-Inositol 1,3,4,5-tetrakisphosphate (R03428, EC 2.7.1.159). Catalysed by inositol-1,3,4-trisphosphate 5/6-kinase / inositol-tetrakisphosphate 1-kinase: 136969584.
- Phytic acid => 1-Diphosinositol pentakisphosphate. ATP + Phytic acid <=> ADP + 1-Diphosinositol pentakisphosphate (R05799, EC 2.7.4.24). Catalysed by inositol-hexakisphosphate/diphosphoinositol-pentakisphosphate 1-kinase: l(1)G0196 (136987074).
- 1-Diphosinositol pentakisphosphate => 1D-myo-Inositol 1,5-bis(diphosphate) 2,3,4,6-tetrakisphosphate. ATP + 1-Diphosinositol pentakisphosphate <=> ADP + 1D-myo-Inositol 1,5-bis(diphosphate) 2,3,4,6-tetrakisphosphate (R10548, EC 2.7.4.21). Catalysed by inositol-hexakisphosphate 5-kinase: 136989711.
- Phytic acid => 5-PP-InsP5. ATP + Phytic acid <=> ADP + 5-PP-InsP5 (R09087, EC 2.7.4.21). Catalysed by inositol-hexakisphosphate 5-kinase: 136989711.
- 5-PP-InsP5 => 1D-myo-Inositol 1,5-bis(diphosphate) 2,3,4,6-tetrakisphosphate. ATP + 5-PP-InsP5 <=> ADP + 1D-myo-Inositol 1,5-bis(diphosphate) 2,3,4,6-tetrakisphosphate (R08964, EC 2.7.4.24). Catalysed by inositol-hexakisphosphate/diphosphoinositol-pentakisphosphate 1-kinase: l(1)G0196.
- 1D-myo-Inositol 3,4,5,6-tetrakisphosphate <=> 1D-myo-Inositol 1,3,4,5,6-pentakisphosphate. ATP + 1D-myo-Inositol 3,4,5,6-tetrakisphosphate <=> ADP + 1D-myo-Inositol 1,3,4,5,6-pentakisphosphate (R03479, EC 2.7.1.134). Catalysed by inositol-1,3,4-trisphosphate 5/6-kinase / inositol-tetrakisphosphate 1-kinase: 136969584.
- 1D-chiro-Inositol <=> 1-Keto-D-chiro-inositol. 1D-chiro-Inositol + NAD+ <=> 1-Keto-D-chiro-inositol + NADH + H+ (R09951, EC 1.1.1.369). Catalysed by myo-inositol 2-dehydrogenase / D-chiro-inositol 1-dehydrogenase: 136976338.

## Modules complete in this genome
- Inositol phosphate metabolism, Ins(1,3,4)P3 => phytate (M00132)
